Tetrahydrofolate biosynthesis in Kosmotoga olearia TBF 19.5.1

Class: Cofactor biosynthesis. Proteins placed by automatic annotation (unreviewed entries).

Other members. Genes: Kole_1750 (C5CFU2), Kole_2036 (C5CHN8)
